Organism: Saccharum spontaneum
Source: MapMan bin assignment (PLAZA 5.0)

Pyridoxal 5'-phosphate synthase complex (7):
Sspon.02G0026110-2B, Sspon.02G0026110-4D, Sspon.04G0019340-3C, Sspon.02G0026110-1A, Sspon.04G0019340-1A, Sspon.02G0026110-3C, Sspon.04G0019340-2B

Salvage biosynthetic pathway (3):
Sspon.02G0030510-1A, Sspon.02G0030510-2C, Sspon.02G0030510-3D

MapMan bin: Coenzyme metabolism > pyridoxalphosphate biosynthesis
Identifier: 7.7
Parent bin: Coenzyme metabolism
Child terms with annotated genes: Coenzyme metabolism > pyridoxalphosphate biosynthesis > pyridoxal 5'-phosphate synthase complex (7); Coenzyme metabolism > pyridoxalphosphate biosynthesis > salvage biosynthetic pathway (3)
